One subsystem of EMBL GEMs Virgibacillus halodenitrificans PDB F2, a genome-scale metabolic model of Virgibacillus halodenitrificans PDB F2: 81 reactions and 33 genes.
The model file names no subsystems; reactions are grouped by the subsystem or pathway that their identifiers have in BiGG, VMH, KEGG or MetaCyc, so a group may be only a fragment of its pathway.

1. 3-hydroxyacyl-[acyl-carrier-protein] dehydratase (n-C12:0), EC 4.2.1.59
   (R)-3-Hydroxydodecanoyl-[acyl-carrier protein] -> H2O + Trans-Dodec-2-enoyl-[acyl-carrier protein]  (cytosol)

2. Enoyl-[acyl-carrier-protein] reductase (NADH) (n-C12:0), EC 2.3.1.-
   H+ + NADH + Trans-Dodec-2-enoyl-[acyl-carrier protein] -> Dodecanoyl-ACP (n-C12:0ACP) + NAD+  (cytosol)
   Genes: BME96_RS11550

3. 3-oxoacyl-[acyl-carrier-protein] synthase (n-C14:0), EC 2.3.1.86
   Dodecanoyl-ACP (n-C12:0ACP) + H+ + Malonyl-[acyl-carrier protein] -> 3-Oxotetradecanoyl-[acyl-carrier protein] + Acyl carrier protein + CO2  (cytosol)

4. 3-oxoacyl-[acyl-carrier-protein] reductase (n-C14:0), EC 2.3.1.86
   3-Oxotetradecanoyl-[acyl-carrier protein] + H+ + NADPH <-> (R)-3-Hydroxytetradecanoyl-[acyl-carrier protein] + NADP+  (cytosol)
   Genes: BME96_RS14330 or BME96_RS11920 or BME96_RS15440 or BME96_RS18695 or BME96_RS04595

5. 3-hydroxyacyl-[acyl-carrier-protein] dehydratase (n-C14:0), EC 4.2.1.59
   (R)-3-Hydroxytetradecanoyl-[acyl-carrier protein] -> H2O + Trans-Tetradec-2-enoyl-[acyl-carrier protein]  (cytosol)

6. Enoyl-[acyl-carrier-protein] reductase (NADH) (n-C14:0), EC 2.3.1.-
   H+ + NADH + Trans-Tetradec-2-enoyl-[acyl-carrier protein] -> Myristoyl-ACP (n-C14:0ACP) + NAD+  (cytosol)
   Genes: BME96_RS11550

7. 3-oxoacyl-[acyl-carrier-protein] synthase (n-C16:0), EC 2.3.1.86
   H+ + Malonyl-[acyl-carrier protein] + Myristoyl-ACP (n-C14:0ACP) -> 3-Oxohexadecanoyl-[acyl-carrier protein] + Acyl carrier protein + CO2  (cytosol)

8. 3-oxoacyl-[acyl-carrier-protein] reductase (n-C16:0), EC 2.3.1.86
   3-Oxohexadecanoyl-[acyl-carrier protein] + H+ + NADPH <-> R-3-hydroxypalmitoyl-[acyl-carrier protein] + NADP+  (cytosol)
   Genes: BME96_RS14330 or BME96_RS11920 or BME96_RS15440 or BME96_RS18695 or BME96_RS04595

9. 3-hydroxyacyl-[acyl-carrier-protein] dehydratase (n-C16:0), EC 4.2.1.59
   R-3-hydroxypalmitoyl-[acyl-carrier protein] -> H2O + Trans-Hexadec-2-enoyl-[acyl-carrier protein]  (cytosol)

10. Enoyl-[acyl-carrier-protein] reductase (NADH) (n-C16:0), EC 1.3.1.9
   H+ + NADH + Trans-Hexadec-2-enoyl-[acyl-carrier protein] -> NAD+ + Palmitoyl-ACP (n-C16:0ACP)  (cytosol)
   Genes: BME96_RS11550

11. 3-oxoacyl-[acyl-carrier-protein] synthase (n-C18:0), EC 2.3.1.41
   H+ + Malonyl-[acyl-carrier protein] + Palmitoyl-ACP (n-C16:0ACP) -> 3-Oxooctadecanoyl-[acyl-carrier protein] + Acyl carrier protein + CO2  (cytosol)

12. 3-oxoacyl-[acyl-carrier-protein] reductase (n-C18:0), EC 1.1.1.100
   3-Oxooctadecanoyl-[acyl-carrier protein] + H+ + NADPH <-> (R)-3-Hydroxyoctadecanoyl-[acyl-carrier protein] + NADP+  (cytosol)
   Genes: BME96_RS14330 or BME96_RS11920 or BME96_RS15440 or BME96_RS18695 or BME96_RS04595

13. 3-hydroxyacyl-[acyl-carrier-protein] dehydratase (n-C18:0), EC 4.2.1.61
   (R)-3-Hydroxyoctadecanoyl-[acyl-carrier protein] -> H2O + Trans-octadec-2-enoyl-[acyl-carrier protein]  (cytosol)

14. Enoyl-[acyl-carrier-protein] reductase (NADH) (n-C18:0), EC 1.3.1.9
   H+ + NADH + Trans-octadec-2-enoyl-[acyl-carrier protein] -> NAD+ + Octadecanoyl-ACP (n-C18:0ACP)  (cytosol)
   Genes: BME96_RS11550

15. Acyl-[acyl-carrier-protein] synthetase (n-C14:0), EC 6.2.1.20
   Acyl carrier protein + ATP + Tetradecanoate (n-C14:0) -> AMP + Myristoyl-ACP (n-C14:0ACP) + Diphosphate  (cytosol)

16. Acyl-[acyl-carrier-protein] synthetase  (n-C14:1), EC 6.2.1.20
   Acyl carrier protein + ATP + Tetradecenoate (n-C14:1) -> AMP + Diphosphate + Cis-tetradec-7-enoyl-[acyl-carrier protein] (n-C14:1)  (cytosol)

17. 3-oxoacyl-[acyl-carrier-protein] synthase (n-C16:1), EC 2.3.1.41
   H+ + Malonyl-[acyl-carrier protein] + Cis-tetradec-7-enoyl-[acyl-carrier protein] (n-C14:1) -> 3-oxo-cis-palm-9-eoyl-[acyl-carrier protein] + Acyl carrier protein + CO2  (cytosol)

18. 3-oxoacyl-[acyl-carrier-protein] reductase (n-C16:1), EC 1.1.1.100
   3-oxo-cis-palm-9-eoyl-[acyl-carrier protein] + H+ + NADPH -> (R)-3-hydroxy-cis-palm-9-eoyl-[acyl-carrier protein] + NADP+  (cytosol)
   Genes: BME96_RS14330 or BME96_RS11920 or BME96_RS15440 or BME96_RS18695 or BME96_RS04595

19. 3-hydroxyacyl-[acyl-carrier-protein] dehydratase (n-C16:1), EC 4.2.1.61
   (R)-3-hydroxy-cis-palm-9-eoyl-[acyl-carrier protein] -> H2O + Trans-3-cis-9-palmitoleoyl-[acyl-carrier protein]  (cytosol)

20. Enoyl-[acyl-carrier-protein] reductase (NADH) (n-C16:1), EC 1.3.1.9
   H+ + NADH + Trans-3-cis-9-palmitoleoyl-[acyl-carrier protein] -> Cis-hexadec-9-enoyl-[acyl-carrier protein] (n-C16:1) + NAD+  (cytosol)
   Genes: BME96_RS11550

21. 3-oxoacyl-[acyl-carrier-protein] synthase (n-C18:1), EC 2.3.1.179
   H+ + Cis-hexadec-9-enoyl-[acyl-carrier protein] (n-C16:1) + Malonyl-[acyl-carrier protein] -> 3-oxo-cis-vacc-11-enoyl-[acyl-carrier protein] + Acyl carrier protein + CO2  (cytosol)

22. 3-oxoacyl-[acyl-carrier-protein] reductase (n-C18:1), EC 1.1.1.100
   3-oxo-cis-vacc-11-enoyl-[acyl-carrier protein] + H+ + NADPH -> (R)-3-hydroxy-cis-vacc-11-enoyl-[acyl-carrier protein] + NADP+  (cytosol)
   Genes: BME96_RS14330 or BME96_RS11920 or BME96_RS15440 or BME96_RS18695 or BME96_RS04595

23. 3-hydroxyacyl-[acyl-carrier-protein] dehydratase (n-C18:1), EC 4.2.1.61
   (R)-3-hydroxy-cis-vacc-11-enoyl-[acyl-carrier protein] -> H2O + Trans-3-cis-11-vacceoyl-[acyl-carrier protein]  (cytosol)

24. Enoyl-[acyl-carrier-protein] reductase (NADH) (n-C18:1), EC 1.3.1.9
   H+ + NADH + Trans-3-cis-11-vacceoyl-[acyl-carrier protein] -> NAD+ + Cis-octadec-11-enoyl-[acyl-carrier protein] (n-C18:1)  (cytosol)
   Genes: BME96_RS11550

25. Acyl-[acyl-carrier-protein] synthetase  (n-C16:0), EC 6.2.1.20
   Acyl carrier protein + ATP + Hexadecanoate (n-C16:0) -> AMP + Palmitoyl-ACP (n-C16:0ACP) + Diphosphate  (cytosol)

26. Acyl-[acyl-carrier-protein] synthetase  (n-C16:1)
   Acyl carrier protein + ATP + Hexadecenoate (n-C16:1) -> AMP + Cis-hexadec-9-enoyl-[acyl-carrier protein] (n-C16:1) + Diphosphate  (cytosol)

27. Acyl-[acyl-carrier-protein] synthetase  (n-C18:1)
   Acyl carrier protein + ATP + Octadecenoate (n-C18:1) -> AMP + Cis-octadec-11-enoyl-[acyl-carrier protein] (n-C18:1) + Diphosphate  (cytosol)

28. Acyl-[acyl-carrier-protein] synthetase  (n-C18:0), EC 6.2.1.20
   Acyl carrier protein + ATP + Octadecanoate (n-C18:0) -> AMP + Octadecanoyl-ACP (n-C18:0ACP) + Diphosphate  (cytosol)

29. D-alanine-D-alanine ligase (reversible), EC 6.3.2.4
   2 D-Alanine + ATP <-> ADP + D-Alanyl-D-alanine + H+ + Phosphate  (cytosol)
   Genes: ddlA

30. UDP-N-acetylmuramoyl-L-alanyl-D-glutamyl-meso-2,6-diaminopimeloyl-D-alanyl-D-alanine synthetase, EC 6.3.2.10
   D-Alanyl-D-alanine + ATP + UDP-N-acetylmuramoyl-L-alanyl-D-gamma-glutamyl-meso-2,6-diaminopimelate -> ADP + H+ + Phosphate + UDP-N-acetylmuramoyl-L-alanyl-D-glutamyl-meso-2,6-diaminopimeloyl-D-alanyl-D-alanine  (cytosol)
   Genes: BME96_RS11315

31. Phospho-N-acetylmuramoyl-pentapeptide-transferase (meso-2,6-diaminopimelate), EC 2.7.8.13
   Undecaprenyl phosphate + UDP-N-acetylmuramoyl-L-alanyl-D-glutamyl-meso-2,6-diaminopimeloyl-D-alanyl-D-alanine -> Undecaprenyl-diphospho-N-acetylmuramoyl-L-alanyl-D-glutamyl-meso-2,6-diaminopimeloyl-D-alanyl-D-alanine + UMP  (cytosol)
   Genes: WP_060680404.1

32. UDP-N-acetylglucosamine-N-acetylmuramyl-(pentapeptide)pyrophosphoryl-undecaprenol N-acetylglucosamine transferase, EC 2.4.1.227
   UDP-N-acetyl-D-glucosamine + Undecaprenyl-diphospho-N-acetylmuramoyl-L-alanyl-D-glutamyl-meso-2,6-diaminopimeloyl-D-alanyl-D-alanine -> H+ + Undecaprenyl-diphospho-N-acetylmuramoyl-(N-acetylglucosamine)-L-ala-D-glu-meso-2,6-diaminopimeloyl-D-ala-D-ala + UDP  (cytosol)
   Genes: BME96_RS04080

33. Fatty-acid-CoA ligase (decanoate transport via vectoral Co-A coupling)
   ATP [cytosol] + CoA [cytosol] + Decanoate (n-C10:0) [periplasm] + H+ [periplasm] -> AMP [cytosol] + Decanoyl-CoA (n-C10:0CoA) [cytosol] + H+ [cytosol] + Diphosphate [cytosol]
   Genes: BME96_RS11930 or BME96_RS10265 or BME96_RS17470

34. Fatty-acid-CoA ligase (dodecanoate transport via vectoral Co-A coupling)
   ATP [cytosol] + CoA [cytosol] + Dodecanoate (n-C12:0) [periplasm] + H+ [periplasm] -> AMP [cytosol] + Dodecanoyl-CoA (n-C12:0CoA) [cytosol] + H+ [cytosol] + Diphosphate [cytosol]
   Genes: BME96_RS11930 or BME96_RS10265 or BME96_RS17470

35. Fatty-acid-CoA ligase (tetradecanoate transport via vectoral Co-A coupling)
   ATP [cytosol] + CoA [cytosol] + H+ [periplasm] + Tetradecanoate (n-C14:0) [periplasm] -> AMP [cytosol] + H+ [cytosol] + Diphosphate [cytosol] + Tetradecanoyl-CoA (n-C14:0CoA) [cytosol]
   Genes: BME96_RS11930 or BME96_RS10265 or BME96_RS17470

36. Fatty-acid-CoA thioesterase (tetradecanoate), EC 3.1.2.2
   H2O + Tetradecanoyl-CoA (n-C14:0CoA) -> CoA + H+ + Tetradecanoate (n-C14:0)  (cytosol)
   Genes: BME96_RS17345

37. Fatty-acid-CoA ligase (tetradecenoate transport via vectoral Co-A coupling)
   ATP [cytosol] + CoA [cytosol] + H+ [periplasm] + Tetradecenoate (n-C14:1) [periplasm] -> AMP [cytosol] + H+ [cytosol] + Diphosphate [cytosol] + Tetradecenoyl-CoA (n-C14:1CoA) [cytosol]
   Genes: BME96_RS11930 or BME96_RS10265 or BME96_RS17470

38. Fatty-acid-CoA thioesterase (tetradecenoate)
   H2O + Tetradecenoyl-CoA (n-C14:1CoA) -> CoA + H+ + Tetradecenoate (n-C14:1)  (cytosol)

39. Fatty-acid-CoA ligase (hexadecanoate transport via vectoral Co-A coupling)
   ATP [cytosol] + CoA [cytosol] + H+ [periplasm] + Hexadecanoate (n-C16:0) [periplasm] -> AMP [cytosol] + H+ [cytosol] + Palmitoyl-CoA (n-C16:0CoA) [cytosol] + Diphosphate [cytosol]
   Genes: BME96_RS11930 or BME96_RS10265 or BME96_RS17470

40. Fatty-acid-CoA thioesterase (hexadecanoate), EC 3.1.2.22
   H2O + Palmitoyl-CoA (n-C16:0CoA) -> CoA + H+ + Hexadecanoate (n-C16:0)  (cytosol)
   Genes: BME96_RS17345

41. Fatty-acid-CoA ligase (hexadecenoate transport via vectoral Co-A coupling)
   ATP [cytosol] + CoA [cytosol] + H+ [periplasm] + Hexadecenoate (n-C16:1) [periplasm] -> AMP [cytosol] + H+ [cytosol] + Hexadecenoyl-CoA (n-C16:1CoA) [cytosol] + Diphosphate [cytosol]
   Genes: BME96_RS11930 or BME96_RS10265 or BME96_RS17470

42. Fatty-acid-CoA thioesterase (hexadecenoate)
   H2O + Hexadecenoyl-CoA (n-C16:1CoA) -> CoA + H+ + Hexadecenoate (n-C16:1)  (cytosol)
   Genes: BME96_RS17345

43. Fatty-acid-CoA ligase (octadecanoate transport via vectoral Co-A coupling)
   ATP [cytosol] + CoA [cytosol] + H+ [periplasm] + Octadecanoate (n-C18:0) [periplasm] -> AMP [cytosol] + H+ [cytosol] + Diphosphate [cytosol] + Stearoyl-CoA (n-C18:0CoA) [cytosol]
   Genes: BME96_RS11930 or BME96_RS10265 or BME96_RS17470

44. Fatty-acid-CoA ligase (octadecenoate transport via vectoral Co-A coupling)
   ATP [cytosol] + CoA [cytosol] + H+ [periplasm] + Octadecenoate (n-C18:1) [periplasm] -> AMP [cytosol] + H+ [cytosol] + Octadecenoyl-CoA (n-C18:1CoA) [cytosol] + Diphosphate [cytosol]
   Genes: BME96_RS11930 or BME96_RS10265 or BME96_RS17470

45. Fatty-acid-CoA ligase (hexanoate transport via vectoral Co-A coupling)
   ATP [cytosol] + CoA [cytosol] + H+ [periplasm] + Hexanoate (n-C6:0) [periplasm] -> AMP [cytosol] + H+ [cytosol] + Hexanoyl-CoA (n-C6:0CoA) [cytosol] + Diphosphate [cytosol]
   Genes: BME96_RS11930 or BME96_RS10265 or BME96_RS17470

46. Fatty-acid-CoA ligase (octanoate transport via vectoral Co-A coupling)
   ATP [cytosol] + CoA [cytosol] + H+ [periplasm] + Octanoate (n-C8:0) [periplasm] -> AMP [cytosol] + H+ [cytosol] + Octanoyl-CoA (n-C8:0CoA) [cytosol] + Diphosphate [cytosol]
   Genes: BME96_RS11930 or BME96_RS10265 or BME96_RS17470

47. Glucosamine-1-phosphate N-acetyltransferase, EC 2.3.1.157
   Acetyl-CoA + D-Glucosamine 1-phosphate -> N-Acetyl-D-glucosamine 1-phosphate + CoA + H+  (cytosol)
   Genes: glmU

48. UDP-N-acetylglucosamine diphosphorylase, EC 2.7.7.23
   N-Acetyl-D-glucosamine 1-phosphate + H+ + UTP -> Diphosphate + UDP-N-acetyl-D-glucosamine  (cytosol)
   Genes: glmU

49. UDP-N-acetylglucosamine 1-carboxyvinyltransferase, EC 2.5.1.7
   Phosphoenolpyruvate + UDP-N-acetyl-D-glucosamine -> Phosphate + UDP-N-acetyl-3-O-(1-carboxyvinyl)-D-glucosamine  (cytosol)
   Genes: BME96_RS17075 or murA

50. UDP-N-acetylenolpyruvoylglucosamine reductase, EC 1.3.1.98
   H+ + NADPH + UDP-N-acetyl-3-O-(1-carboxyvinyl)-D-glucosamine -> NADP+ + UDP-N-acetylmuramate  (cytosol)
   Genes: murB

51. UDP-N-acetylmuramoyl-L-alanine synthetase, EC 6.3.2.8
   L-Alanine + ATP + UDP-N-acetylmuramate -> ADP + H+ + Phosphate + UDP-N-acetylmuramoyl-L-alanine  (cytosol)
   Genes: murC

52. UDP-N-acetylmuramoyl-L-alanyl-D-glutamate synthetase, EC 6.3.2.9
   ATP + D-Glutamate + UDP-N-acetylmuramoyl-L-alanine -> ADP + H+ + Phosphate + UDP-N-acetylmuramoyl-L-alanyl-D-glutamate  (cytosol)
   Genes: murD

53. UDP-N-acetylmuramoyl-L-alanyl-D-glutamyl-meso-2,6-diaminopimelate synthetase, EC 6.3.2.13
   Meso-2,6-Diaminoheptanedioate + ATP + UDP-N-acetylmuramoyl-L-alanyl-D-glutamate -> ADP + H+ + Phosphate + UDP-N-acetylmuramoyl-L-alanyl-D-gamma-glutamyl-meso-2,6-diaminopimelate  (cytosol)
   Genes: BME96_RS11320 or BME96_RS02590

54. Alpha-D-glucose cytidylyltransferase, EC 2.7.7.33
   CTP + D-Glucose 1-phosphate + H+ <-> Diphosphate + CDP-glucose  (cytosol)

55. CDP glucose 4 6 dehydratase, EC 4.2.1.45
   CDP-glucose -> H2O + CDP-4-dehydro-6-deoxy-D-glucose  (cytosol)

56. CDP 4 dehydro 6 deoxyglucose reductase
   H+ + NADH + CDP-4-dehydro-6-deoxy-D-glucose -> H2O + NAD+ + CDP-4-dehydro-3-6-dideoxy-D-glucose  (cytosol)

57. CDP abequose synthase
   H+ + NADH + CDP-4-dehydro-3-6-dideoxy-D-glucose -> NAD+ + CDP-abequose  (cytosol)

58. Glucose-1-phosphate thymidylyltransferase, EC 2.7.7.24
   DTTP + D-Glucose 1-phosphate + H+ -> DTDPglucose + Diphosphate  (cytosol)
   Genes: rfbA

59. DTDPglucose 4,6-dehydratase, EC 4.2.1.46
   DTDPglucose -> DTDP-4-dehydro-6-deoxy-D-glucose + H2O  (cytosol)
   Genes: rfbB

60. DTDP-4-dehydrorhamnose 3,5-epimerase, EC 5.1.3.13
   DTDP-4-dehydro-6-deoxy-D-glucose -> DTDP-4-dehydro-6-deoxy-L-mannose  (cytosol)

61. DTDP-4-dehydrorhamnose reductase, EC 1.1.1.133
   DTDP-4-dehydro-6-deoxy-L-mannose + H+ + NADPH -> DTDP-L-rhamnose + NADP+  (cytosol)

62. UTP-glucose-1-phosphate uridylyltransferase (irreversible), EC 2.7.7.9
   D-Glucose 1-phosphate + H+ + UTP -> Diphosphate + UDPglucose  (cytosol)
   Genes: galU or galU

63. UDPglucose 6-dehydrogenase, EC 1.1.1.22
   H2O + 2 NAD+ + UDPglucose -> 3 H+ + 2 NADH + UDP-D-glucuronate  (cytosol)
   Genes: BME96_RS15350

64. Glutamine-fructose-6-phosphate transaminase, EC 2.6.1.16
   D-Fructose 6-phosphate + L-Glutamine -> D-Glucosamine 6-phosphate + L-Glutamate  (cytosol)
   Genes: glmS

65. Phosphoglucosamine mutase, EC 5.4.2.10
   D-Glucosamine 1-phosphate <-> D-Glucosamine 6-phosphate  (cytosol)
   Genes: glmM

66. Glutamate racemase, EC 5.1.1.3
   D-Glutamate <-> L-Glutamate  (cytosol)
   Genes: racE

67. Mannose-1-phosphate guanylyltransferase (GDP), EC 2.7.7.22
   GDP + H+ + D-Mannose 1-phosphate -> GDP-D-mannose + Phosphate  (cytosol)

68. Murein D,D-carboxypeptidase (murein5p3p) (periplasm), EC 3.4.16.4
   H2O + Two linked disacharide pentapeptide and tripeptide murein units (uncrosslinked, middle of chain) -> D-Alanine + Two linked disacharide tetrapeptide and tripeptide murein units (uncrosslinked, middle of chain)  (extracellular space)
   Genes: BME96_RS09555

69. Myo-inositol 1-phosphatase, EC 3.1.3.25
   H2O + 1D-myo-Inositol 1-phosphate -> Myo-Inositol + Phosphate  (cytosol)
   Genes: BME96_RS11530

70. Murein polymerizing transglycosylase
   2 Undecaprenyl-diphospho-N-acetylmuramoyl-(N-acetylglucosamine)-L-ala-D-glu-meso-2,6-diaminopimeloyl-D-ala-D-ala -> 2 H+ + Two linked disacharide pentapeptide murein units (uncrosslinked, middle of chain) + 2 Undecaprenyl diphosphate  (extracellular space)
   Genes: BME96_RS10000

71. Murein crosslinking transpeptidase 1A:(A2pm->D-ala) (periplasm)
   Two linked disacharide pentapeptide murein units (uncrosslinked, middle of chain) -> D-Alanine + Two disacharide linked murein units, pentapeptide crosslinked tetrapeptide (A2pm->D-ala) (middle of chain)  (extracellular space)
   Genes: BME96_RS10000

72. Murein D,D-carboxypeptidase (murein5px4p) (periplasm), EC 3.4.16.4
   H2O + Two disacharide linked murein units, pentapeptide crosslinked tetrapeptide (A2pm->D-ala) (middle of chain) -> D-Alanine + Two disacharide linked murein units, tetrapeptide corsslinked tetrapeptide (A2pm->D-ala) (middle of chain)  (extracellular space)
   Genes: BME96_RS09555

73. Murein crosslinking transpeptidase 1B:(A2pm->A2pm) (periplasm)
   Two linked disacharide pentapeptide murein units (uncrosslinked, middle of chain) -> D-Alanyl-D-alanine + Two disacharide linked murein units, pentapeptide corsslinked tripeptide (A2pm->A2pm) (middle of chain)  (extracellular space)
   Genes: BME96_RS10000

74. Murein D,D-carboxypeptidase (murein5p5p) (periplasm), EC 3.4.16.4
   H2O + Two linked disacharide pentapeptide murein units (uncrosslinked, middle of chain) -> D-Alanine + Two linked disacharide pentapeptide and tetrapeptide murein units (uncrosslinked, middle of chain)  (extracellular space)
   Genes: BME96_RS09555

75. Murein D,D-carboxypeptidase (murein5p4p) (periplasm), EC 3.4.16.4
   H2O + Two linked disacharide pentapeptide and tetrapeptide murein units (uncrosslinked, middle of chain) -> D-Alanine + Two linked disacharide tetrapeptide murein units (uncrosslinked, middle of chain)  (extracellular space)
   Genes: BME96_RS09555

76. Murein polymerizing transglycosylase 2 (three linked units)
   Two linked disacharide pentapeptide murein units (uncrosslinked, middle of chain) + Undecaprenyl-diphospho-N-acetylmuramoyl-(N-acetylglucosamine)-L-ala-D-glu-meso-2,6-diaminopimeloyl-D-ala-D-ala -> H+ + Three linked disacharide pentapeptide murein units (uncrosslinked, middle of chain) + Undecaprenyl diphosphate  (extracellular space)
   Genes: BME96_RS10000

77. Murein crosslinking transpeptidase 1A:(A2pm->D-ala) (periplasm)
   Three linked disacharide pentapeptide murein units (uncrosslinked, middle of chain) -> 2 D-Alanine + Three disacharide linked murein units (pentapeptide crosslinked tetrapeptide (A2pm->D-ala) tetrapeptide corsslinked tetrapeptide (A2pm->D-ala)) (middle of chain)  (extracellular space)
   Genes: BME96_RS10000

78. Murein D,D-carboxypeptidase (murein5px4px4p) (periplasm), EC 3.4.16.4
   H2O + Three disacharide linked murein units (pentapeptide crosslinked tetrapeptide (A2pm->D-ala) tetrapeptide corsslinked tetrapeptide (A2pm->D-ala)) (middle of chain) -> D-Alanine + Three disacharide linked murein units (tetrapeptide crosslinked tetrapeptide (A2pm->D-ala) & tetrapeptide corsslinked tetrapeptide (A2pm->D-ala)) (middle of chain)  (extracellular space)
   Genes: BME96_RS09555

79. Undecaprenyl-diphosphatase (periplasm)
   H2O + Undecaprenyl diphosphate -> H+ + Phosphate + Undecaprenyl phosphate  (extracellular space)
   Genes: WP_071648441.1

80. O-antigen Acetyl-Transferase
   Acetyl-CoA + Undecaprenyl diphosphate galactose-rhamnose-mannose-abequose -> CoA + Undecaprenyl diphosphate galactose-rhamnose-mannose-abequose-acetyl  (cytosol)

81. Undecaprenyl-diphosphatase
   H2O + Undecaprenyl diphosphate -> H+ + Phosphate + Undecaprenyl phosphate  (cytosol)
   Genes: WP_071648441.1

Subsystem: Cell Envelope Biosynthesis